# Butanoate metabolism - Pseudosulfitobacter pseudonitzschiae
KEGG pathway spse00650
Organism: Pseudosulfitobacter pseudonitzschiae (Prokaryotes > Bacteria > Alphaproteobacteria > Pseudosulfitobacter)
Derived from the reference map by orthology, which does not show that the pathway is active here.
Class: Metabolism > Carbohydrate metabolism

GABA (gamma-Aminobutyrate) shunt (module M00027, partly present)
Step 1: L-Glutamate => 4-Aminobutanoate. Reaction R00261. No gene is listed for this step.
Step 2: 4-Aminobutanoate <=> Succinate semialdehyde. 4-Aminobutanoate + 2-Oxoglutarate <=> Succinate semialdehyde + L-Glutamate (R01648, EC 2.6.1.19). Catalysed by 4-aminobutyrate aminotransferase: puuE (SULPSESMR1_03614). Alternatively: 4-Aminobutanoate + Pyruvate <=> Succinate semialdehyde + L-Alanine (R10178, EC 2.6.1.96). Catalysed by 4-aminobutyrate---pyruvate transaminase: tpa (SULPSESMR1_02511).
Step 3: Succinate semialdehyde => Succinate. Succinate semialdehyde + NAD+ + H2O <=> Succinate + NADH + H+ (R00713, EC 1.2.1.16). Catalysed by succinate-semialdehyde dehydrogenase / glutarate-semialdehyde dehydrogenase: sad (SULPSESMR1_02290), davD (SULPSESMR1_03415), davD (SULPSESMR1_03615), araE (SULPSESMR1_04143). Alternatively: Succinate semialdehyde + NADP+ + H2O <=> Succinate + NADPH + H+ (R00714, EC 1.2.1.16, 1.2.1.79). Catalysed by succinate-semialdehyde dehydrogenase / glutarate-semialdehyde dehydrogenase: sad, davD, araE.

Ketone body biosynthesis, acetyl-CoA => acetoacetate/3-hydroxybutyrate/acetone (module M00088, partly present)
Step 1: Acetyl-CoA <=> Acetoacetyl-CoA. 2 Acetyl-CoA <=> CoA + Acetoacetyl-CoA (R00238, EC 2.3.1.9). Catalysed by acetyl-CoA C-acetyltransferase: paaJ (SULPSESMR1_00006), fadA (SULPSESMR1_02342), phbA (SULPSESMR1_02437), thlA (SULPSESMR1_02947), bktB (SULPSESMR1_03239), bktB (SULPSESMR1_04188).
Step 2: Acetoacetyl-CoA + Acetyl-CoA => (S)-3-Hydroxy-3-methylglutaryl-CoA. Reaction R01978. No gene is listed for this step.
Step 3: (S)-3-Hydroxy-3-methylglutaryl-CoA => Acetoacetate + Acetyl-CoA. (S)-3-Hydroxy-3-methylglutaryl-CoA <=> Acetyl-CoA + Acetoacetate (R01360, EC 4.1.3.4). Catalysed by hydroxymethylglutaryl-CoA lyase: liuE (SULPSESMR1_01875), yngG (SULPSESMR1_03901), liuE (SULPSESMR1_04137).
Step 4: Acetoacetate <=> (R)-3-Hydroxybutanoate. (R)-3-Hydroxybutanoate + NAD+ <=> Acetoacetate + NADH + H+ (R01361, EC 1.1.1.30). Catalysed by 3-hydroxybutyrate dehydrogenase: bdhA (SULPSESMR1_01609).
Step 5: From the product of step 3: Acetoacetate => Acetone. Reaction R01366. No gene is listed for this step.

Further reactions
  Acetoacetate <=> Acetoacetyl-CoA. Succinyl-CoA + Acetoacetate <=> Succinate + Acetoacetyl-CoA (R00410, EC 2.8.3.5). Catalysed by 3-oxoacid CoA-transferase subunit A: scoA (SULPSESMR1_02171); 3-oxoacid CoA-transferase subunit B: scoB (SULPSESMR1_02172).
  Acetoacetate => Acetoacetyl-CoA. ATP + Acetoacetate + CoA <=> AMP + Diphosphate + Acetoacetyl-CoA (R01357, EC 6.2.1.16). Catalysed by acetoacetyl-CoA synthetase: acsA (SULPSESMR1_01524).
  Succinate <=> Fumarate. Quinone + Succinate <=> Hydroquinone + Fumarate (R02164, EC 1.3.5.1). Catalysed by succinate dehydrogenase flavoprotein subunit: sdhA (SULPSESMR1_00400); succinate dehydrogenase iron-sulfur subunit: sdhB (SULPSESMR1_00403); succinate dehydrogenase cytochrome b subunit: sdhC (SULPSESMR1_00398); succinate dehydrogenase membrane anchor subunit: SULPSESMR1_00399.
  Pyruvate => (S)-2-Acetolactate. (S)-2-Acetolactate + CO2 <=> 2 Pyruvate (R00226, EC 2.2.1.6). Catalysed by acetolactate synthase I/II/III large subunit: budB (SULPSESMR1_00449), ilvI (SULPSESMR1_01244), ilvG (SULPSESMR1_03852), ilvI (SULPSESMR1_03948), ilvX (SULPSESMR1_04462); acetolactate synthase I/III small subunit: ilvH (SULPSESMR1_01243).
  Crotonoyl-CoA <=> (S)-3-Hydroxybutanoyl-CoA. (S)-3-Hydroxybutanoyl-CoA <=> Crotonoyl-CoA + H2O (R03026, EC 4.2.1.150, 4.2.1.17). Catalysed by short-chain-enoyl-CoA hydratase: echA8 (SULPSESMR1_03235); 3-hydroxyacyl-CoA dehydrogenase / enoyl-CoA hydratase / 3-hydroxybutyryl-CoA epimerase: fadJ (SULPSESMR1_00007), fadJ (SULPSESMR1_02344).
  (S)-3-Hydroxybutanoyl-CoA <=> Acetoacetyl-CoA. (S)-3-Hydroxybutanoyl-CoA + NAD+ <=> Acetoacetyl-CoA + NADH + H+ (R01975, EC 1.1.1.35). Catalysed by 3-hydroxyacyl-CoA dehydrogenase / enoyl-CoA hydratase / 3-hydroxybutyryl-CoA epimerase: fadJ; 3-hydroxyacyl-CoA dehydrogenase: fadB (SULPSESMR1_00252).
  (S)-3-Hydroxybutanoyl-CoA <=> Acetoacetyl-CoA. (S)-3-Hydroxybutanoyl-CoA + NADP+ <=> Acetoacetyl-CoA + NADPH + H+ (R01976, EC 1.1.1.157). Catalysed by 3-hydroxybutyryl-CoA dehydrogenase: hbd (SULPSESMR1_02648).
  (S)-3-Hydroxybutanoyl-CoA <=> (R)-3-Hydroxybutanoyl-CoA (R03276, EC 5.1.2.3). Catalysed by 3-hydroxyacyl-CoA dehydrogenase / enoyl-CoA hydratase / 3-hydroxybutyryl-CoA epimerase: fadJ.
  (R)-3-Hydroxybutanoyl-CoA <=> Acetoacetyl-CoA. (R)-3-Hydroxybutanoyl-CoA + NADP+ <=> Acetoacetyl-CoA + NADPH + H+ (R01977, EC 1.1.1.36). Catalysed by acetoacetyl-CoA reductase: phbB (SULPSESMR1_02439).
  (R)-3-Hydroxybutanoyl-CoA <=> Crotonoyl-CoA. (R)-3-Hydroxybutanoyl-CoA <=> Crotonoyl-CoA + H2O (R03027, EC 4.2.1.55). Catalysed by 3-hydroxybutyryl-CoA dehydratase: phaJ (SULPSESMR1_02408).
  (R)-3-Hydroxybutanoyl-CoA <=> Poly-beta-hydroxybutyrate. n (R)-3-Hydroxybutanoyl-CoA <=> Poly-beta-hydroxybutyrate + n CoA (R04254, EC 2.3.1.304). Catalysed by poly[(R)-3-hydroxyalkanoate] polymerase subunit PhaC: phbC (SULPSESMR1_00795).
  Poly-beta-hydroxybutyrate <=> (R)-3-((R)-3-Hydroxybutanoyloxy)butanoate. Poly-beta-hydroxybutyrate + H2O <=> Poly[(R)-3-hydroxybutanoate]x + (R)-3-((R)-3-Hydroxybutanoyloxy)butanoate (R05118, EC 3.1.1.75). Catalysed by poly(3-hydroxybutyrate) depolymerase: SULPSESMR1_00794.
  Maleic acid <=> Fumarate (R01087, EC 5.2.1.1). Catalysed by maleate isomerase: SULPSESMR1_00574.
  2-Hydroxyglutarate <=> 2-Hydroxyglutaryl-CoA. Acetyl-CoA + 2-Hydroxyglutarate <=> Acetate + 2-Hydroxyglutaryl-CoA (R04000, EC 2.8.3.12). Catalysed by glutaconate CoA-transferase, subunit A: catI (SULPSESMR1_04456); glutaconate CoA-transferase, subunit B: catJ (SULPSESMR1_04457).
